Tetrahydrofolate biosynthesis in Antrihabitans cavernicola

Class: Cofactor biosynthesis. Proteins placed by automatic annotation (unreviewed entries).

Sub-pathway: 2-amino-4-hydroxy-6-hydroxymethyl-7,8-dihydropteridine diphosphate from 7,8-dihydroneopterin triphosphate
Step 3 of 4: dihydroneopterin aldolase (EC 4.1.2.25); 7,8-dihydroneopterin oxygenase (EC 1.13.11.81). Genes: folB (FOY51_16965, A0A5A7S819)
  7,8-dihydroneopterin = 6-hydroxymethyl-7,8-dihydropterin + glycolaldehyde [RHEA:10540]
  7,8-dihydroneopterin + O2 = 7,8-dihydroxanthopterin + glycolaldehyde + formate + H(+) [RHEA:45332]
Step 4 of 4: 2-amino-4-hydroxy-6-hydroxymethyldihydropteridine diphosphokinase (EC 2.7.6.3). Genes: folK (FOY51_16960, A0A5A7SC54)
  6-hydroxymethyl-7,8-dihydropterin + ATP = (7,8-dihydropterin-6-yl)methyl diphosphate + AMP + H(+) [RHEA:11412]

Sub-pathway: 5,6,7,8-tetrahydrofolate from 7,8-dihydrofolate
Step 1 of 1: dihydrofolate reductase (EC 1.5.1.3). Genes: FOY51_03800 (A0A5A7SF07)
  (6S)-5,6,7,8-tetrahydrofolate + NADP(+) = 7,8-dihydrofolate + NADPH + H(+) [RHEA:15009]

Not placed at a step:
Other members. Genes: folP (FOY51_12900, A0A5A7S9K6)
